Histidine metabolism - Lacticaseibacillus casei 12A
KEGG pathway lcx00340
Organism: Lacticaseibacillus casei 12A (Prokaryotes > Bacteria > Bacilli > Lacticaseibacillus)
The steps and any description are KEGG's general ones. This genome's genes are matched to them by orthology.
Class: Metabolism > Amino acid metabolism

## Histidine biosynthesis, PRPP => histidine (module M00026, complete in this genome)
Step 1: 5-Phospho-alpha-D-ribose 1-diphosphate <=> 1-(5-Phospho-D-ribosyl)-ATP. 1-(5-Phospho-D-ribosyl)-ATP + Diphosphate <=> ATP + 5-Phospho-alpha-D-ribose 1-diphosphate (R01071, EC 2.4.2.17). Catalysed by ATP phosphoribosyltransferase: LCA12A_1628; ATP phosphoribosyltransferase regulatory subunit: LCA12A_1629.
Step 2: 1-(5-Phospho-D-ribosyl)-ATP => Phosphoribosyl-AMP. 1-(5-Phospho-D-ribosyl)-ATP + H2O <=> Phosphoribosyl-AMP + Diphosphate (R04035, EC 3.6.1.31). Catalysed by phosphoribosyl-ATP pyrophosphohydrolase: LCA12A_1621.
Step 3: Phosphoribosyl-AMP => 5-(5-Phospho-D-ribosylaminoformimino)-1-(5-phosphoribosyl)-imidazole-4-carboxamide. Phosphoribosyl-AMP + H2O <=> 5-(5-Phospho-D-ribosylaminoformimino)-1-(5-phosphoribosyl)-imidazole-4-carboxamide (R04037, EC 3.5.4.19). Catalysed by phosphoribosyl-AMP cyclohydrolase: LCA12A_1622.
Step 4: 5-(5-Phospho-D-ribosylaminoformimino)-1-(5-phosphoribosyl)-imidazole-4-carboxamide <=> N-(5'-Phospho-D-1'-ribulosylformimino)-5-amino-1-(5''-phospho-D-ribosyl)-4-imidazolecarboxamide (R04640, EC 5.3.1.16). Catalysed by phosphoribosylformimino-5-aminoimidazole carboxamide ribotide isomerase: LCA12A_1624.
Step 5: N-(5'-Phospho-D-1'-ribulosylformimino)-5-amino-1-(5''-phospho-D-ribosyl)-4-imidazolecarboxamide => D-erythro-1-(Imidazol-4-yl)glycerol 3-phosphate. N-(5'-Phospho-D-1'-ribulosylformimino)-5-amino-1-(5''-phospho-D-ribosyl)-4-imidazolecarboxamide + L-Glutamine <=> D-erythro-1-(Imidazol-4-yl)glycerol 3-phosphate + 1-(5'-Phosphoribosyl)-5-amino-4-imidazolecarboxamide + L-Glutamate (R04558, EC 4.3.2.10). Catalysed by imidazole glycerol-phosphate synthase subunit HisF: LCA12A_1623; imidazole glycerol-phosphate synthase subunit HisH: LCA12A_1625.
Step 6: D-erythro-1-(Imidazol-4-yl)glycerol 3-phosphate => 3-(Imidazol-4-yl)-2-oxopropyl phosphate. D-erythro-1-(Imidazol-4-yl)glycerol 3-phosphate <=> 3-(Imidazol-4-yl)-2-oxopropyl phosphate + H2O (R03457, EC 4.2.1.19). Catalysed by imidazoleglycerol-phosphate dehydratase: LCA12A_1626.
Step 7: 3-(Imidazol-4-yl)-2-oxopropyl phosphate <=> L-Histidinol phosphate. L-Histidinol phosphate + 2-Oxoglutarate <=> 3-(Imidazol-4-yl)-2-oxopropyl phosphate + L-Glutamate (R03243, EC 2.6.1.9). Catalysed by histidinol-phosphate aminotransferase: LCA12A_1620, LCA12A_1630.
Step 8: L-Histidinol phosphate => L-Histidinol. L-Histidinol phosphate + H2O <=> L-Histidinol + Orthophosphate (R03013, EC 3.1.3.15). Catalysed by histidinol-phosphatase (PHP family): LCA12A_1421.
Step 9: L-Histidinol => L-Histidinal. L-Histidinol + NAD+ <=> L-Histidinal + NADH + H+ (R03012, EC 1.1.1.23). Catalysed by histidinol dehydrogenase: LCA12A_1627.
Step 10: L-Histidinal => L-Histidine. L-Histidinal + H2O + NAD+ <=> L-Histidine + NADH + H+ (R01163, EC 1.1.1.23). Catalysed by histidinol dehydrogenase: LCA12A_1627.

## Modules complete in this genome
Histidine biosynthesis, PRPP => histidine (M00026)
